Lipid metabolism > fatty acid biosynthesis > plastidial fatty acid synthase (ptFAS) system > ketoacyl-ACP synthase (ptKAS) activities > ketoacyl-ACP synthase III
Populus trichocarpa, MapMan bin assignment (PLAZA 5.0)

Identifier: 5.1.4.2.3
Parent bin: Lipid metabolism > fatty acid biosynthesis > plastidial fatty acid synthase (ptFAS) system > ketoacyl-ACP synthase (ptKAS) activities

Genes assigned to this bin (2):
- LOC18093992 (beta-ketoacyl-[acyl-carrier-protein] synthase III A, chloroplastic)
- LOC7479215 (beta-ketoacyl-[acyl-carrier-protein] synthase III, chloroplastic-like)
